Organism: Homo sapiens

Predicted complexes listed under this subunit:
- PHACTR4, [this subunit] [hu.MAP]
- PRPH2, AQP2, [this subunit] [hu.MAP3]
- PRPH2, AQP2, CPNE9, [this subunit] [hu.MAP3]

Subunit: RAB9B